Arginine biosynthesis II (acetyl cycle)

Organism: Oryza nivara
Source: Plant Reactome R-ONI-1119622; GO: obsolete L-arginine biosynthetic process via ornithine (GO:0042450)

Inferred computationally, by protein orthology, from the curated rice pathway; names of forms and residue numbers follow that pathway's proteins.

Parent pathway: Amino acid biosynthesis

Steps, following the curated links (steps without a link are placed after those that make their inputs):

1. L-Glu converts to NAcGlu
Reaction: L-Glu + Ac-CoA -> NAcGlu + CoA-SH
Location: plastid stroma
Catalysed by: ONIVA10G14290, L-glutamate N-acetyltransferase activity, acting on acetyl-CoA as donor (EC 2.3.1.1)
Where:
  L-Glu = L-glutamate(1-)
  Ac-CoA = acetyl-CoA(4-)
  NAcGlu = N-acetyl-L-glutamic acid
  CoA-SH = coenzyme A(4-)
Next: step 2

2. Conversion of NAcGlu to N-acetylglutamyl phosphate
Reaction: NAcGlu + ATP -> N-acetylglutamyl-phosphate + ADP
Location: plastid stroma
Catalysed by: Acetylglutamate kinase, acetylglutamate kinase activity (EC 2.7.2.8)
Where:
  N-acetylglutamyl-phosphate = N-acetyl-L-gamma-glutamyl phosphate
  Acetylglutamate kinase = any of ONIVA02G29020, ONIVA04G19110
Next: step 3

3. Conversion of N-acetylglutamyl phosphate to N-acetyl-L-glutamate-5-semialdehyde
Reaction: N-acetylglutamyl-phosphate + NADPH -> N-acetyl-L-glutamate 5-semialdehyde + NADP+ + Pi
Location: plastid stroma
Catalysed by: N-acetyl-gamma-glutamyl-phosphate reductase, N-acetyl-gamma-glutamyl-phosphate reductase (NADP+) activity (EC 1.2.1.38)
Where:
  N-acetyl-L-glutamate 5-semialdehyde = 2-acetamido-5-oxopentanoic acid
  N-acetyl-gamma-glutamyl-phosphate reductase = any of ONIVA10G16200, ONIVA03G27190
Next: step 4

4. Conversion of L-Glu to N-acetyl-L-ornithine
Reaction: L-Glu + N-acetyl-L-glutamate 5-semialdehyde -> N-acetyl-L-ornithine + 2OG
Location: plastid stroma
Catalysed by: acetylornithine transaminase, aspartate-semialdehyde dehydrogenase (NADP+) activity (EC 1.2.1.11)
Where:
  N-acetyl-L-ornithine = N(2)-acetyl-L-ornithine
  2OG = 2-oxoglutarate(2-)
  acetylornithine transaminase = any of ONIVA05G01990, ONIVA07G11340
Next: step 5
Leads on, in another pathway, to: Synthesis of L-Ornithine catalyzed by deacetylase (in Arginine biosynthesis)

5. Synthesis of L-Ornithine catalyzed by acetyltransferase
Reaction: N-acetyl-L-ornithine + L-Glu -> L-Orn + NAcGlu
Location: plastid stroma
Catalysed by: ONIVA01G18560, L-glutamate N-acetyltransferase activity, acting on acetyl-L-ornithine as donor (EC 2.3.1.35)
Where:
  L-Orn = L-ornithinium(1+)
Next: step 6
Leads on, in another pathway, to: ornithine carbamoyltransferase (in Proline biosynthesis V (from arginine)); Conversion of L-Ornithine to L-citrulline (in Arginine biosynthesis); ornithine carbamoyltransferase (L-ornithine to L-citrulline) (in Citrulline biosynthesis)

6. Ornithine carbamoyltransferase
Reaction: L-Orn + CAP -> L-Cit + Pi
Location: plastid stroma
Where:
  CAP = carbamoyl phosphate
  L-Cit = L-citrulline zwitterion

7. Conversion of L-citrulline to L-argininosuccinate
Reaction: L-Asp + L-Cit + ATP -> N-(L-Arginino)succinate + PPi + adenosine 5'-monophosphate
Location: plastid stroma
Catalysed by: ONIVA12G06710, argininosuccinate synthase activity (EC 6.3.4.5)
Where:
  L-Asp = L-aspartate(1-)
  N-(L-Arginino)succinate = (N(omega)-L-arginino)succinate(1-)
Follows, from another pathway: Conversion of L-Ornithine to L-citrulline (in Arginine biosynthesis)

Members (9): ONIVA01G18560, ONIVA02G29020, ONIVA03G27190, ONIVA04G19110, ONIVA05G01990, ONIVA07G11340, ONIVA10G14290, ONIVA10G16200, ONIVA12G06710